# CD80
Organism: Homo sapiens

Predicted complexes listed under this subunit:
- CD80, DPH6 [hu.MAP3]
- CD80, SFXN5 [hu.MAP3]
- CD80, DPH6, CT55 [hu.MAP3]
- CD80, DPH6, CT55, B3GAT1 [hu.MAP3]
- STK17B, CD80, DPH6, B3GAT1 [hu.MAP3]
- CTLA4, CD80, CD86 [CFinder, Compleat]